# Psychromonas ingrahamii 37

Carbohydrate-active enzymes of this genome, by CAZy family (locus or protein name [GenBank protein]).
Taxonomy ID: 357804
Lineage: cellular organisms; Bacteria; Pseudomonadati; Pseudomonadota; Gammaproteobacteria; Alteromonadales; Psychromonadaceae; Psychromonas; Psychromonas ingrahamii
Glycoside Hydrolases (GH) in 35 proteins; GlycosylTransferases (GT) in 37 proteins; Polysaccharide Lyases (PL) in 1 proteins; Carbohydrate Esterases (CE) in 2 proteins; Carbohydrate-Binding Modules (CBM) in 10 proteins

GH1
  Ping_2841 [ABM04547.1]
GH2
  Ping_2019 [ABM03783.1]
GH3
  Ping_0139 [ABM02010.1]
  Ping_1987 [ABM03755.1]
  Ping_2107 [ABM03853.1]
GH5
  Ping_2508 [ABM04229.1]
GH13
  Ping_0305 [ABM02171.1]
  Ping_0523 [ABM02377.1]
  Ping_1954 [ABM03723.1]
  Ping_2381 [ABM04118.1]
  Ping_2383 [ABM04120.1]
  Ping_2600 [ABM04319.1]
  Ping_2908 [ABM04612.1]
GH16
  Ping_0554 [ABM02408.1]
  Ping_0558 [ABM02412.1]
GH17
  Ping_0556 (fragment) [ABM02410.1]
GH23
  Ping_0293 [ABM02159.1]
  Ping_0367 [ABM02229.1]
  Ping_0499 [ABM02354.1]
  Ping_3319 [ABM05006.1]
GH31+CBM20
  Ping_2529 [ABM04250.1]
GH32
  Ping_0974 [ABM02814.1]
GH36
  Ping_2014 [ABM03778.1]
GH77
  Ping_2365 [ABM04102.1]
GH103
  Ping_1075 [ABM02914.1]
GH149
  Ping_0550 [ABM02404.1]
GHnc
  Ping_0684 [ABM02537.1]
  Ping_2111 [ABM03857.1]
  Ping_3372 [ABM05058.1]
  Ping_1133 [ABM02970.1]
  Ping_1093 [ABM02932.1]
GT1
  Ping_1492 [ABM03307.1]
GT2
  Ping_0328 [ABM02194.1]
  Ping_0331 [ABM02197.1]
  Ping_0779 [ABM02626.1]
  Ping_3458 [ABM05141.1]
  Ping_0447 [ABM02305.1]
GT4
  Ping_0336 [ABM02202.1]
  Ping_0440 [ABM02299.1]
  Ping_0457 [ABM02315.1]
  Ping_0792 [ABM02636.1]
  Ping_0454 [ABM02312.1]
  Ping_0456 [ABM02314.1]
GT5
  Ping_2348 [ABM04087.1]
  Ping_3035 [ABM04737.1]
GT9
  Ping_0327 [ABM02193.1]
  Ping_0329 [ABM02195.1]
  Ping_0334 [ABM02200.1]
GT19
  Ping_2963 [ABM04665.1]
GT26
  Ping_0436 [ABM02295.1]
GT28
  Ping_1147 [ABM02984.1]
GT30
  Ping_0332 [ABM02198.1]
GT32
  Ping_0326 [ABM02192.1]
GT35
  Ping_0880 [ABM02722.1]
GT51
  Ping_0157 [ABM02025.1]
  Ping_0596 [ABM02450.1]
  Ping_2163 [ABM03904.1]
GT81
  Ping_2601 [ABM04320.1]
GT102+GT103
  Ping_3459 [ABM05142.1]
GT119
  Ping_1146 [ABM02983.1]
  Ping_1134 [ABM02971.1]
GT121
  Ping_0333 [ABM02199.1]
  Ping_0368 [ABM02230.1]
  Ping_0442 [ABM02301.1]
GTnc
  Ping_1794 [ABM03573.1]
  Ping_0449 [ABM02307.1]
  Ping_3647 [ABM05330.1]
PL12
  Ping_0433 [ABM02293.1]
CE9
  Ping_0489 [ABM02345.1]
CE11
  Ping_1153 [ABM02990.1]
CBM48+GH13
  Ping_0893 [ABM02735.1]
  Ping_2363 [ABM04100.1]
  Ping_2364 [ABM04101.1]
  Ping_3070 [ABM04769.1]
CBM50
  Ping_0077 [ABM01951.1]
  Ping_0676 [ABM02529.1]
CBM50+CBM50+CBM50+CBM50+CBM50+CBM50+CBM50+CBM50
  Ping_3241 [ABM04928.1]
CBM102+CBMnc
  Ping_0555 [ABM02409.1]